Organism: Paenibacillus terrae. Proteins placed by automatic annotation (unreviewed entries).

Sub-pathway: XMP from xanthine
Step 1 of 1: xanthine phosphoribosyltransferase (EC 2.4.2.22). Genes: xpt (QD47_12125, A0A0D7X212), xpt (QD47_12435, A0A0D7X2Z7)
  XMP + diphosphate = xanthine + 5-phospho-alpha-D-ribose 1-diphosphate [RHEA:10800]

Pathway: XMP biosynthesis via salvage pathway (purine metabolism) in Paenibacillus terrae.
